Organism: Spirochaeta africana DSM 8902, genome GCF_000242595.2 (Spirochaetota); 33 of 67 orthologous groups of one pathway present.

- DusA, tRNA-dihydrouridine synthase (COG0042; EC 1.3.1.91): SPIAF_RS02250 (WP_014454545.1, 394 aa), SPIAF_RS05930 (WP_041397049.1, 312 aa), SPIAF_RS10245 (WP_169313576.1, 307 aa)
- MiaA, tRNA A37 N6-isopentenylltransferase MiaA (COG0324; EC 2.5.1.75): SPIAF_RS05315 (WP_014455149.1, 318 aa)
- MiaB, tRNA A37 methylthiotransferase MiaB (COG0621; EC 2.8.4.3): SPIAF_RS06070 (WP_014455292.1, 491 aa), SPIAF_RS06190 (WP_014455313.1, 517 aa)
- TsaB, tRNA A37 threonylcarbamoyladenosine modification protein TsaB (COG1214): SPIAF_RS14580 (WP_014454889.1, 227 aa)
- TsaC, tRNA A37 threonylcarbamoyladenosine synthetase subunit TsaC/SUA5/YrdC (COG0009; EC 2.7.7.87): SPIAF_RS08385 (WP_052318096.1, 336 aa)
- TsaD, tRNA A37 threonylcarbamoyltransferase TsaD (COG0533; EC 2.3.1.234): SPIAF_RS09405 (WP_014455936.1, 337 aa)
- TsaE, tRNA A37 threonylcarbamoyladenosine biosynthesis protein TsaE (COG0802): SPIAF_RS03995 (WP_014454890.1, 148 aa)
- TcdA, tRNA A37 threonylcarbamoyladenosine dehydratase (COG1179): SPIAF_RS13055 (WP_014456640.1, 248 aa)
- TrmB, tRNA G46 N7-methylase TrmB (COG0220; EC 2.1.1.33): SPIAF_RS07265 (WP_014455519.1, 222 aa)
- TrmD, tRNA G37 N-methylase TrmD (COG0336; EC 2.1.1.228): SPIAF_RS06020 (WP_014455282.1, 234 aa)
- MnmA, tRNA U34 2-thiouridine synthase MnmA/TrmU, contains the PP-loop ATPase domain (COG0482; EC 2.8.1.13): SPIAF_RS14450 (WP_156809933.1, 441 aa)
- MnmC, tRNA U34 5-methylaminomethyl-2-thiouridine-forming methyltransferase MnmC (COG4121; EC 2.1.1.61): SPIAF_RS06380 (WP_014455351.1, 261 aa)
- MnmE, tRNA U34 5-carboxymethylaminomethyl modifying GTPase MnmE/TrmE (COG0486): SPIAF_RS13590 (WP_014456745.1, 459 aa)
- MnmG, tRNA U34 5-carboxymethylaminomethyl modifying enzyme MnmG/GidA (COG0445): SPIAF_RS13585 (WP_014456744.1, 639 aa)
- PcnB, tRNA nucleotidyltransferase/poly(A) polymerase (COG0617; EC 2.7.7.72): SPIAF_RS07330 (WP_014455531.1, 429 aa), SPIAF_RS10020 (WP_014456055.1, 387 aa)
- QueA, S-adenosylmethionine:tRNA-ribosyltransferase-isomerase (queuine synthetase) (COG0809; EC 2.4.99.17): SPIAF_RS07650 (WP_014455592.1, 370 aa)
- QueFC, NADPH-dependent 7-cyano-7-deazaguanine reductase QueF, C-terminal domain (COG0780; EC 1.7.1.13): SPIAF_RS02125 (WP_014454521.1, 159 aa)
- QueG, Epoxyqueuosine reductase QueG (queuosine biosynthesis) (COG1600; EC 1.17.99.6): SPIAF_RS06680 (WP_014455403.1, 374 aa)
- SpoU, tRNA G18 (ribose-2'-O)-methylase SpoU (COG0566; EC 2.1.1.34): SPIAF_RS06400 (WP_014455355.1, 235 aa), SPIAF_RS09690 (WP_014455991.1, 247 aa), SPIAF_RS14390 (WP_014454331.1, 268 aa)
- RluF, tRNA(Tyr)-35 pseudouridylate synthase RluF (COG1187): SPIAF_RS07485 (WP_014455559.1, 245 aa)
- Tgt, Queuine/archaeosine tRNA-ribosyltransferase (COG0343; EC 2.4.2.29): SPIAF_RS07555 (WP_014455573.1, 375 aa)
- TilS, tRNA(Ile)-lysidine synthase TilS/MesJ or tRNA-C32 2-thiocytidine synthase TtcA (COG0037; EC 6.3.4.19;EC 2.8.1.-): SPIAF_RS01720 (WP_041397432.1, 249 aa), SPIAF_RS14945 (WP_014455912.1, 459 aa)
- Trm4, tRNA-C34 or C48 C5-methylase Trm4/Trm9 (COG0144; EC:2.1.1.229;EC 2.1.1.-): SPIAF_RS04145 (WP_014454919.1, 287 aa)
- Trm7, tRNA-C32/G34 (ribose-2'-O)-methylase Trm7 (COG0293; EC 2.1.1.205): SPIAF_RS00415 (WP_014454189.1, 200 aa)
- TrmA, tRNA/tmRNA/rRNA uracil-C5-methylase, TrmA/RlmC/RlmD family (COG2265; EC 2.1.1.35;EC 2.1.1.189;EC 2.1.1.190): SPIAF_RS06410 (WP_014455357.1, 420 aa), SPIAF_RS09500 (WP_014455954.1, 388 aa)
- Dcm, tRNA-C38 C5-methylase DNMT2/TRDMT1 (COG0270; EC 2.1.1.204): SPIAF_RS15335 (WP_014454962.1, 382 aa)
- CmoM, tRNA-U34 5-carboxymethoxyuridine methylase CmoM (COG2227; EC:2.1.1.-): SPIAF_RS08280 (WP_014455716.1, 573 aa), SPIAF_RS11400 (WP_014456316.1, 246 aa)
- TapT, tRNA-U47 aminocarboxypropyltransferase TapT (COG1187; EC:2.5.1.25): SPIAF_RS07485 (WP_014455559.1, 245 aa)
- TrmL, tRNA(Leu) C34 or U34 (ribose-2'-O)-methylase TrmL, contains SPOUT domain (COG0219; EC 2.1.1.207): SPIAF_RS09040 (WP_014455867.1, 167 aa)
- TrmR, tRNA 5-hydroxyU34 O-methylase TrmR/YrrM (COG4122; EC 2.1.1.-): SPIAF_RS13120 (WP_014456653.1, 233 aa)
- Trm14, tRNA-G6 N2-methylase Trm14 (COG0116; EC 2.1.1.256): SPIAF_RS06415 (WP_014455358.1, 364 aa), SPIAF_RS07290 (WP_014455523.1, 404 aa), SPIAF_RS12820 (WP_014456598.1, 349 aa)
- TruA, tRNA-U38,U39,U40 pseudouridine synthase TruA (COG0101; EC 5.4.99.12): SPIAF_RS05345 (WP_014455156.1, 261 aa)
- TruB, tRNA-U55 pseudouridine synthase TruB (COG0130; EC 5.4.99.25): SPIAF_RS07590 (WP_014455580.1, 309 aa)
Not found in this genome: MiaE (COG4445), Bud32 (COG3642), Pcc1 (COG2892), Trm11 (COG1041), QueC (COG0603), QueD (COG0720), QueE (COG0602), CCA1 (COG1746), Cgi121 (COG1617), Gcd14 (COG2519), Pus10 (COG1258), SEN2 (COG1676), SelU (COG2603), TadA (COG0590), Tan1 (COG1818), Thg1 (COG4021), TiaS (COG1571), TmcA (COG1444), TmcAL (COG1323), Trl1 (COG5324), Trm5 (COG2520), TrmFO (COG1206), TrmJ (COG0565), CmoB (COG0500), TrmK (COG2384), TrmN6 (COG4123), TrmO (COG1720), TrmY (COG1901), Trm1 (COG1867), Trm10 (COG2419), TruD (COG0585), Tyw1 (COG0731), Tyw3 (COG1590),  (COG2117)

Pathway or system: tRNA modification.
